Organism: Pedobacter chinensis. Proteins placed by automatic annotation (unreviewed entries).

Member: N-acetylmuramic acid 6-phosphate etherase (EC 4.2.1.126). Genes: murQ (DU508_08595, A0A369Q4I2)
  N-acetyl-D-muramate 6-phosphate + H2O = N-acetyl-D-glucosamine 6-phosphate + (R)-lactate [RHEA:26410]

Pathway: N-acetylmuramate degradation (amino-sugar metabolism) in Pedobacter chinensis.
